L-threonine biosynthesis in Billgrantia endophytica

Class: Amino-acid biosynthesis. Proteins placed by automatic annotation (unreviewed entries).

Sub-pathway: L-threonine from L-aspartate
Step 1 of 5: aspartate kinase (EC 2.7.2.4). Genes: C1H69_22660 (A0A2N7TUX6), C1H69_07065 (A0A2N7U6R6)
  L-aspartate + ATP = 4-phospho-L-aspartate + ADP [RHEA:23776]
Step 2 of 5: aspartate-semialdehyde dehydrogenase (EC 1.2.1.11). Genes: asd (C1H69_04710, A0A2N7U995)
  L-aspartate 4-semialdehyde + phosphate + NADP(+) = 4-phospho-L-aspartate + NADPH + H(+) [RHEA:24284]
Step 3 of 5: homoserine dehydrogenase (EC 1.1.1.3). Genes: C1H69_07690 (A0A2N7U734)
  L-homoserine + NAD(+) = L-aspartate 4-semialdehyde + NADH + H(+) [RHEA:15757]
Step 4 of 5: homoserine kinase (EC 2.7.1.39). Genes: thrB (C1H69_03275, A0A2N7U9T8)
  L-homoserine + ATP = O-phospho-L-homoserine + ADP + H(+) [RHEA:13985]
